KBase model GCF_000316605.1: Citrate cycle (TCA cycle)
Organism: [Leptolyngbya] sp. PCC 7376
8 reactions and 7 genes.
The model file names no subsystems; reactions are grouped by the subsystem or pathway that their identifiers have in BiGG, VMH, KEGG or MetaCyc, so a group may be only a fragment of its pathway.

1. (S)-malate:NAD+ oxidoreductase, EC 1.1.1.299, 1.1.1.37
   NAD + L-Malate ⇌ NADH + Oxaloacetate + H+  (cytosol)
   Genes: LEPTO7376_RS10765
   KEGG R00342

2. acetyl-CoA:oxaloacetate C-acetyltransferase (thioester-hydrolysing), EC 2.3.3.1, 2.3.3.16, 2.3.3.3
   H2O + Acetyl-CoA + Oxaloacetate → CoA + H+ + Citrate  (cytosol)
   Genes: LEPTO7376_RS00460
   KEGG R00351

3. citrate hydro-lyase (cis-aconitate-forming), EC 4.2.1.3, 4.2.1.4
   Citrate ⇌ H2O + cis-Aconitate  (cytosol)
   Genes: LEPTO7376_RS06990
   KEGG R01325

4. isocitrate hydro-lyase (cis-aconitate-forming), EC 4.2.1.3
   Isocitrate ⇌ H2O + cis-Aconitate  (cytosol)
   Genes: LEPTO7376_RS06990
   KEGG R01900

5. Succinate:CoA ligase (ADP-forming), EC 6.2.1.5
   ATP + CoA + Succinate ⇌ ADP + Phosphate + Succinyl-CoA  (cytosol)
   Genes: LEPTO7376_RS06400 and LEPTO7376_RS06395
   KEGG R00405

6. (S)-malate hydro-lyase (fumarate-forming), EC 4.2.1.2
   L-Malate ⇌ H2O + Fumarate  (cytosol)
   Genes: LEPTO7376_RS12260
   KEGG R01082

7. Isocitrate:NADP+ oxidoreductase (decarboxylating), EC 1.1.1.42
   NADP + Isocitrate ⇌ NADPH + H+ + Oxalosuccinate  (cytosol)
   Genes: LEPTO7376_RS03455
   KEGG R01899

8. oxalosuccinate carboxy-lyase (2-oxoglutarate-forming), EC 1.1.1.42, 4.1.1.-
   H+ + Oxalosuccinate → CO2 + 2-Oxoglutarate  (cytosol)
   Genes: LEPTO7376_RS03455
   KEGG R00268